Quorum sensing - Ketogulonicigenium vulgare Y25
KEGG pathway kvu02024
Organism: Ketogulonicigenium vulgare Y25 (Prokaryotes > Bacteria > Alphaproteobacteria > Ketogulonicigenium)
Projected from a reference pathway through KEGG orthologs, so not all of it need apply to this organism.
Class: Cellular Processes > Cellular community - prokaryotes

Quorum sensing (QS) is a regulatory system that allows bacteria to share information about cell density and adjust gene expression accordingly. All QS bacteria produce and release chemical signal molecules called autoinducers (AIs) that increase in concentration as a function of cell density. The most commonly studied AIs belong to one of the following three categories: acylated homoserine lactones, also referred to as AI-1, used by Gram-negative bacteria; peptide signals, used by Gram-positive bacteria; and AI-2, used by both Gram-negative and Gram-positive bacteria. QS can be divided into at least 4 steps: production of AIs by the bacterial cell; release of AIs, either actively or passively, into the surrounding environment; recognition of AIs by specific receptors; and leading to changes in gene regulation once they exceed a threshold concentration. The processes controlled by QS include virulence, competence, conjugation, antibiotic production, motility, sporulation, and biofilm formation.

## Genes
  hfq (EIO_1409): RNA chaperone Hfq [K03666]
  trpE (EIO_1106): anthranilate synthase component I [K01657; EC 4.1.3.27]
  trpG (EIO_1103): anthranilate synthase component II [K01658; EC 4.1.3.27]
  EIO_2568: N-acyl-L-homoserine lactone synthetase-like protein [K13061; EC 2.3.1.184]
  EIO_1354: 3-deoxy-7-phosphoheptulonate synthase [K01626; EC 2.5.1.54]
  EIO_2569: transcriptional regulator [K07782]
  trbB1 (EIO_2885): P-type conjugative transfer ATPase TrbB [K20527; EC 7.4.2.8]
  EIO_2886: Conjugal transfer protein TrbC [K20528]
  EIO_2887: conjugal transfer protein TrbB [K20529]
  EIO_2888: AAA ATPase [K20530; EC 7.4.2.8]
  EIO_2889: P-type conjugative transfer protein TrbJ [K20266]
  EIO_2891: P-type conjugative transfer protein TrbL [K07344]
  EIO_2892: conjugal transfer protein [K20531]
  EIO_2893: P-type conjugative transfer protein TrbG [K20532]
  EIO_2894: conjugation TrbI family protein [K20533]
  EIO_0062: ABC transporter substrate-binding protein [K02055]
  EIO_0662: extracellular solute-binding protein [K02055]
  EIO_1334: extracellular solute-binding protein family 1 [K02055]
  EIO_1603: extracellular solute-binding protein family 1 [K02055]
  EIO_3156: ABC transporter substrate binding protein [K02055]
  EIO_0064: ABC transporter permease [K02053, K02054]
  EIO_0660: ABC transporter permease [K02053]
  EIO_1332: binding-protein-dependent transport systems inner membrane component [K02053]
  potC (EIO_1601): spermidine/putrescine ABC transporter [K02053]
  EIO_0663: ABC transporter permease [K02054]
  EIO_1333: binding-protein-dependent transport systems inner membrane component [K02054]
  EIO_1602: putative solute-binding component of ABC transporter [K02054]
  EIO_3155: binding-protein-dependent transport systems inner membrane component [K02054]
  EIO_0661: ABC transporter related protein [K02052]
  potA (EIO_1331): spermidine/putrescine ABC transporter [K02052]
  EIO_1600: ABC transporter related protein [K02052]
  EIO_3153: ABC transporter related protein [K02052]
  EIO_1353: branched-chain amino acid ABC transporter, periplasmic substrate-binding protein [K01999]
  EIO_1922: twin-arginine translocation pathway signal [K01999]
  EIO_3161: amino acid ABC transporter, periplasmic amino-acid binding protein [K01999]
  EIO_1350: ABC branched-chain amino acid transporter family, inner membrane subunit [K01997]
  EIO_1921: inner-membrane translocator [K01997]
  EIO_3162: inner-membrane translocator [K01997]
  EIO_1349: branched-chain amino acid ABC transporter, permease protein [K01998]
  EIO_1920: inner-membrane translocator [K01998]
  EIO_1352: ABC transporter related protein [K01995]
  EIO_1919: ABC transporter related protein [K01995]
  EIO_3165: putative branched-chain amino acid uptake ABC transporter ATP-binding protein [K01995]
  EIO_1351: branched-chain amino acid ABC transporter, ATP-binding protein [K01996]
  EIO_1918: ABC transporter related protein [K01996]
  EIO_3166: probable branched-chain amino acid ABC transporter, ATP-binding protein [K01996]
  EIO_0959: ferric uptake regulator family protein [K09823]
  EIO_0649: 3,4-Dihydroy-2-butanone 4-phosphate synthase/GTP cyclohydrolase II [K01497; EC 3.5.4.25]
  EIO_0647: riboflavin biosynthesis protein RibD [K11752; EC 3.5.4.26, 1.1.1.193]
  EIO_0919: conserved hypothetical protein [K09936]
  EIO_0920: conserved hypothetical protein [K09936]
  EIO_2469: Extracellular solute-binding protein, family 5 precursor [K15580]
  EIO_2470: alkaline phosphatase [K15581]
  EIO_2471: oligopeptide ABC transporter, permease protein [K15582]
  EIO_2472: ABC transporter related protein [K10823, K15583]
  EIO_0267: extracellular solute-binding protein family 5 [K02035]
  EIO_0276: extracellular solute-binding protein family 5 [K02035]
  EIO_0781: oligopeptide ABC transporter, periplasmic oligopeptide-binding protein [K02035]
  EIO_1056: extracellular solute-binding protein [K02035]
  EIO_1413: ABC transporter, periplasmic substrate-binding protein, putative [K02035]
  EIO_1451: putative solute-binding component of ABC transporter [K02035]
  EIO_1484: ABC-type dipeptide transport system periplasmic component-like protein [K02035]
  EIO_1497: ABC transporter oligopeptide binding protein [K02035]
  EIO_1504: ABC transporter, substrate binding protein (oligopeptide) [K02035]
  EIO_1517: extracellular solute-binding protein [K02035]
  EIO_1588: ABC transporter substrate binding protein (oligopeptide) [K02035]
  EIO_1712: putative binding-protein-dependent transport protein (periplasmic) [K02035]
  EIO_1803: ABC transporter, substrate binding protein [K02035]
  EIO_1951: extracellular solute-binding protein [K02035]
  EIO_1974: extracellular solute-binding protein [K02035]
  EIO_2308: putative solute-binding component of ABC transporter [K02035]
  EIO_2672: oligopeptide ABC transporter substrate-binding protein [K02035]
  EIO_2719: Bacterial extracellular solute-binding protein, family 5 [K02035]
  EIO_2906: extracellular solute-binding protein [K02035]
  EIO_2915: extracellular solute-binding protein family 5 [K02035]
  EIO_2991: putative binding-protein-dependent transport protein (periplasmic) [K02035]
  EIO_3005: extracellular solute-binding protein [K02035]
  oppA (EIO_3084): ABC-type dipeptide/oligopeptide/nickel transport systems, periplasmic components [K02035]
  EIO_3144: extracellular solute-binding protein family 5 [K02035]
  EIO_3200: Glutathione-binding protein gsiB precursor [K02035]
  EIO_3211: D,D-dipeptide-binding periplasmic protein ddpA [K02035]
  EIO_3220: ABC transporter, substrate binding protein (dipeptide) [K02035]
  EIO_3252: ABC-type dipeptide transport system, periplasmic component [K02035]
  EIO_3353: extracellular solute-binding protein family 5 [K02035]
  EIO_0269: peptide ABC transporter permease [K02033]
  EIO_0277: binding-protein-dependent transport systems inner membrane component [K02033]
  EIO_0677: Binding-protein-dependent transport systems inner membrane component [K02033]
  EIO_0740: ABC transporter permease protein [K02033]
  EIO_0782: peptide ABC transporter permease [K02033]
  EIO_1054: binding-protein-dependent transport systems inner membrane component [K02033]
  EIO_1450: ABC transporter membrane spanning protein (oligopeptide) [K02033]
  EIO_1485: binding-protein-dependent transport systems inner membrane component [K02033]
  EIO_1496: binding-protein-dependent transport systems inner membrane component [K02033]
  EIO_1503: binding-protein-dependent transport systems inner membrane component [K02033]
  EIO_1518: binding-protein-dependent transport systems inner membrane component [K02033]
  EIO_1587: peptide ABC transporter [K02033]
  EIO_1713: putative transport system permease protein [K02033]
  EIO_1798: ABC transporter permease [K02033]
  EIO_1950: binding-protein-dependent transport systems inner membrane component [K02033]
  EIO_1975: ABC-transport protein, inner membrane component [K02033]
  EIO_2307: ABC transporter, membrane spanning protein (dipeptide) [K02033]
  EIO_2673: oligopeptide ABC transporter (permease) [K02033]
  appB (EIO_2907): oligopeptide ABC transporter (permease) [K02033]
  EIO_2917: binding-protein-dependent transport systems inner membrane component [K02033]
  EIO_2953: peptide ABC transporter membrane protein [K02033]
  EIO_3004: oligopeptide ABC transporter permease [K02033]
  EIO_3083: dipeptide transport system permease protein dppB [K02033]
  EIO_3147: oligopeptide ABC transporter permease protein [K02033]
  EIO_3201: binding-protein-dependent transport systems inner membrane component [K02033]
  EIO_3209: Dipeptide transport system permease protein [K02033]
  EIO_3250: ABC-type dipeptide/oligopeptide/nickel transport system, permease component [K02033]
  EIO_3313: binding-protein-dependent transport systems inner membrane component [K02033]
  EIO_3337: binding-protein-dependent transport systems inner membrane component [K02033]
  EIO_3354: binding-protein-dependent transport systems inner membrane component [K02033]
  EIO_0270: binding-protein-dependent transport systems inner membrane component [K02034]
  EIO_0278: putative peptide ABC transporter, permease protein [K02034]
  EIO_0676: dipeptide ABC transporter [K02034]
  EIO_0739: binding-protein-dependent transport systems inner membrane component [K02034]
  EIO_0783: peptide ABC transporter permease [K02034]
  EIO_1449: peptide ABC transporter permease protein [K02034]
  EIO_1486: binding-protein-dependent transport systems inner membrane component [K02034]
  EIO_1495: dipeptide ABC transporter [K02034]
  EIO_1502: peptide ABC transporter, permease protein [K02034]
  EIO_1519: binding-protein-dependent transport systems inner membrane component [K02034]
  EIO_1586: ABC transporter ATP-binding protein [K02031, K02032, K02034]
  EIO_1714: putative transport system permease protein [K02034]
  EIO_1797: ABC transporter, permease protein [K02034]
  EIO_1949: binding-protein-dependent transport systems inner membrane component [K02034]
  EIO_1976: binding-protein-dependent transport systems inner membrane component [K02034]
  EIO_2306: ABC transporter, membrane spanning protein (dipeptide) [K02034]
  EIO_2674: oligopeptide ABC transporter (permease) [K02034]
  EIO_2908: binding-protein-dependent transport systems inner membrane component [K02034]
  accE (EIO_2916): binding-protein-dependent transport systems inner membrane component [K02034]
  EIO_2954: peptide ABC transporter membrane protein [K02034]
  EIO_3003: oligopeptide ABC transporter permease protein [K02034]
  EIO_3082: putative oligopeptide permease OppC [K02034]
  EIO_3148: oligopeptide ABC transporter permease protein [K02034]
  EIO_3202: binding-protein-dependent transport systems inner membrane component [K02034]
  EIO_3208: binding-protein-dependent transport systems inner membrane component [K02034]
  EIO_3218: oligopeptide ABC transporter permease protein [K02034]
  EIO_3248: binding-protein-dependent transport systems inner membrane component [K02034]
  EIO_3314: binding-protein-dependent transport systems inner membrane component [K02034]
  EIO_3338: ABC-type dipeptide/oligopeptide/nickel transport system, permease component [K02034]
  EIO_3355: oligopeptide ABC transporter ATP-binding protein [K02031, K02034]
  EIO_0271: peptide/opine/nickel uptake ABC transporter family, ATP-binding protein [K02031]
  EIO_0279: putative ATP-binding component of ABC transporter [K02031]
  EIO_0675: oligopeptide ABC transporter, ATP-binding protein [K02031, K02032]
  EIO_0737: peptide ABC transporter [K02031, K02032]
  EIO_0784: oligopeptide ABC transporter ATP-binding protein [K02031]
  EIO_1434: peptide ABC transporter [K02031, K02032]
  EIO_1448: oligopeptide/dipeptide ABC transporter ATP-binding protein [K02031]
  EIO_1483: oligopeptide/dipeptide ABC transporter, ATP-binding protein [K02031]
  EIO_1494: peptide ABC transporter ATP-binding protein [K02031, K02032]
  EIO_1501: ABC transporter, ATP-binding protein [K02031]
  EIO_1520: ABC transporter ATP-binding protein [K02031, K02032]
  EIO_1715: ABC transporter nucleotide binding/ATPase protein [K02031, K02032]
  EIO_1796: oligopeptide/dipeptide ABC transporter, ATPase subunit [K02031]
  EIO_1947: putative oligopeptide ABC transporter, ATP-binding protein [K02031, K02032]
  EIO_1972: oligopeptide/dipeptide ABC transporter, ATPase subunit [K02031]
  EIO_2304: peptide ABC transporter [K02031, K02032]
  EIO_2675: ABC transporter [K02031, K02032]
  EIO_2909: oligopeptide/dipeptide ABC transporter, ATPase subunit [K02031]
  EIO_2914: ABC transporter ATP-binding protein [K02031, K02032]
  yliA (EIO_2955): ABC peptide transporter, fused ATPase domains [K02031, K02032]
  EIO_3001: ABC transporter related protein [K02031, K02032]
  EIO_3149: oligopeptide ABC transporter [K02031]
  EIO_3203: ABC transporter related protein [K02031, K02032]
  EIO_3207: oligopeptide/dipeptide ABC transporter, ATPase subunit [K02031]
  EIO_3217: oligopeptide ABC transporter ATP-binding protein [K02031]
  EIO_3249: ABC transporter ATP-binding protein [K02031, K02032]
  EIO_3315: ABC transporter related protein [K02031]
  EIO_1447: oligopeptide/dipeptide ABC transporter ATP-binding protein [K02032]
  EIO_1482: oligopeptide ABC transporter ATP binding protein [K02032]
  EIO_1500: ABC transporter, nucleotide binding/ATPase protein (oligopeptide) [K02032]
  EIO_1795: oligopeptide/dipeptide ABC transporter, ATPase subunit [K02032]
  EIO_1973: oligopeptide/dipeptide ABC transporter, ATPase subunit [K02032]
  EIO_2910: peptide ABC transporter ATP-binding protein [K02032]
  EIO_3150: peptide ABC transporter ATP-binding protein [K02032]
  EIO_3316: ABC transporter related protein [K02032]
  oxaA (EIO_2552): inner membrane protein oxaA, putative [K03217]
  secE (EIO_2610): preprotein translocase, SecE subunit [K03073]
  EIO_0761: putative preprotein translocase [K03075]
  secY (EIO_2576): preprotein translocase SecY [K03076]
  yajC (EIO_1368): preprotein translocase, YajC subunit [K03210]
  EIO_2706: translocase [K03070; EC 7.4.2.8]
  EIO_1035: signal recognition particle-docking protein FtsY [K03110]
  EIO_2759: Preprotein translocase subunit SecB [K03071]
  EIO_0089: signal recognition particle protein [K03106; EC 3.6.5.4]

## Compounds on the reference map, across all species
Oxygen; Orthophosphate; Sulfate; Succinate semialdehyde; 4-Aminobutanoate; L-Noradrenaline; L-Adrenaline; L-Fucose; N-Butyryl-L-homoserine lactone; N-(3-Oxooctanoyl)homoserine lactone; N-Heptanoylhomoserine lactone; N-(3-Hydroxy-7-cis-tetradecenoyl)homoserine lactone; 2-Heptyl-3-hydroxy-quinolone; AI-2; 3',5'-Cyclic diGMP; CAI-1; N-Acyl-L-homoserine lactone; cis-11-Methyl-2-dodecenoic acid; 2-Heptyl-4(1H)-quinolone; N-(4-Coumaroyl)-L-homoserine lactone; (4S)-4-Hydroxy-5-phosphooxypentane-2,3-dione; N-(3-Hydroxybutanoyl)-L-homoserine lactone; N-Hexanoyl-L-homoserine lactone; N-(3-Oxohexanoyl)-L-homoserine lactone; N-Octanoyl-L-homoserine lactone; N-3-Hydroxyoctanoyl-L-homoserine lactone; N-3-Oxo-dodecanoyl-L-homoserine lactone; cis-2-Dodecenoic acid; AIP-1; CSP; CSP; Blp; SHP2; SHP3; cCF10; iCF10; cAD1; iAD1; ComX pheromone; PhrA pentapeptide; PhrC pentapeptide; PhrE pentapeptide; PhrF pentapeptide; PhrG pentapeptide; PhrH pentapeptide; PhrK pentapeptide; NprX peptide; PapR peptide; AIP-2; AIP-3; AIP-4; AgrD peptide; AgrD1 peptide; GBAP; R-THMF

## Related pathways
  Flagellar assembly
